Organism: Candidatus Riesia pediculicola USDA. Proteins placed by automatic annotation (unreviewed entries).

Sub-pathway: D-glycero-alpha-D-manno-heptose 7-phosphate and D-glycero-beta-D-manno-heptose 7-phosphate from sedoheptulose 7-phosphate
Step 1 of 1: D-sedoheptulose-7-phosphate isomerase (EC 5.3.1.28). Genes: gmhA (RIEPE_0062, D4G7M6)
  2 D-sedoheptulose 7-phosphate = D-glycero-alpha-D-manno-heptose 7-phosphate + D-glycero-beta-D-manno-heptose 7-phosphate [RHEA:27489]

Pathway: D-glycero-D-manno-heptose 7-phosphate biosynthesis (carbohydrate biosynthesis) in Candidatus Riesia pediculicola USDA.
